Organism: Weissella bombi. Proteins placed by automatic annotation (unreviewed entries).

Sub-pathway: glutathione from L-cysteine and L-glutamate
Step 1 of 2: glutamate--cysteine ligase (EC 6.3.2.2). Genes: GA0061074_102132 (A0A1C3ZPW0)
  L-cysteine + L-glutamate + ATP = gamma-L-glutamyl-L-cysteine + ADP + phosphate + H(+) [RHEA:13285]

Pathway: glutathione biosynthesis (sulfur metabolism) in Weissella bombi.
